Polypeptide chain elongation in Streptomyces violaceusniger Tu 4113

Class: Protein biosynthesis. Proteins placed by automatic annotation (unreviewed entries).

Other members. Genes: efp (Strvi_3059, G2P330)
